Pathway: Purine metabolism - Fenollaria massiliensis
KEGG pathway fms00230
Organism: Fenollaria massiliensis (Prokaryotes > Bacteria > Clostridia > Fenollaria)
Genes are placed on KEGG's reference pathway by orthology. The organism may not use every step.
Only part of this genome's gene assignments is listed here.
Class: Metabolism > Nucleotide metabolism

## De novo purine biosynthesis, PRPP + glutamine => IMP (module M00048, partly present)
1. 5-Phospho-alpha-D-ribose 1-diphosphate + L-Glutamine => 5-Phosphoribosylamine. 5-Phosphoribosylamine + Diphosphate + L-Glutamate <=> L-Glutamine + 5-Phospho-alpha-D-ribose 1-diphosphate + H2O (R01072, EC 2.4.2.14). Catalysed by amidophosphoribosyltransferase: purF (M1R53_01745).
2. 5-Phosphoribosylamine => 5'-Phosphoribosylglycinamide. Reaction R04144.
3. 5'-Phosphoribosylglycinamide => 5'-Phosphoribosyl-N-formylglycinamide. 10-Formyltetrahydrofolate + 5'-Phosphoribosylglycinamide <=> Tetrahydrofolate + 5'-Phosphoribosyl-N-formylglycinamide (R04325, EC 2.1.2.2). Catalysed by phosphoribosylglycinamide formyltransferase 1: purN (M1R53_03410).
4. 5'-Phosphoribosyl-N-formylglycinamide => 2-(Formamido)-N1-(5'-phosphoribosyl)acetamidine. ATP + 5'-Phosphoribosyl-N-formylglycinamide + L-Glutamine + H2O <=> ADP + Orthophosphate + 2-(Formamido)-N1-(5'-phosphoribosyl)acetamidine + L-Glutamate (R04463, EC 6.3.5.3). Catalysed by phosphoribosylformylglycinamidine synthase: M1R53_03510.
5. 2-(Formamido)-N1-(5'-phosphoribosyl)acetamidine => Aminoimidazole ribotide. ATP + 2-(Formamido)-N1-(5'-phosphoribosyl)acetamidine <=> ADP + Orthophosphate + Aminoimidazole ribotide (R04208, EC 6.3.3.1). Catalysed by phosphoribosylformylglycinamidine cyclo-ligase: purM (M1R53_03405).
6. Aminoimidazole ribotide => 5-Carboxyamino-1-(5-phospho-D-ribosyl)imidazole. Reaction R07404.
7. 5-Carboxyamino-1-(5-phospho-D-ribosyl)imidazole <=> 1-(5-Phospho-D-ribosyl)-5-amino-4-imidazolecarboxylate (R07405, EC 5.4.99.18). Catalysed by 5-(carboxyamino)imidazole ribonucleotide mutase: purE (M1R53_03400).
8. 1-(5-Phospho-D-ribosyl)-5-amino-4-imidazolecarboxylate <=> 1-(5'-Phosphoribosyl)-5-amino-4-(N-succinocarboxamide)-imidazole. ATP + 1-(5-Phospho-D-ribosyl)-5-amino-4-imidazolecarboxylate + L-Aspartate <=> ADP + Orthophosphate + 1-(5'-Phosphoribosyl)-5-amino-4-(N-succinocarboxamide)-imidazole (R04591, EC 6.3.2.6). Catalysed by phosphoribosylaminoimidazole-succinocarboxamide synthase: M1R53_00815, M1R53_01740.
9. 1-(5'-Phosphoribosyl)-5-amino-4-(N-succinocarboxamide)-imidazole <=> 1-(5'-Phosphoribosyl)-5-amino-4-imidazolecarboxamide. 1-(5'-Phosphoribosyl)-5-amino-4-(N-succinocarboxamide)-imidazole <=> Fumarate + 1-(5'-Phosphoribosyl)-5-amino-4-imidazolecarboxamide (R04559, EC 4.3.2.2). Catalysed by adenylosuccinate lyase: purB (M1R53_01750).
10. 1-(5'-Phosphoribosyl)-5-amino-4-imidazolecarboxamide => 1-(5'-Phosphoribosyl)-5-formamido-4-imidazolecarboxamide. 10-Formyltetrahydrofolate + 1-(5'-Phosphoribosyl)-5-amino-4-imidazolecarboxamide <=> Tetrahydrofolate + 1-(5'-Phosphoribosyl)-5-formamido-4-imidazolecarboxamide (R04560, EC 2.1.2.3). Catalysed by phosphoribosylaminoimidazolecarboxamide formyltransferase / IMP cyclohydrolase: purH (M1R53_03415).
11. 1-(5'-Phosphoribosyl)-5-formamido-4-imidazolecarboxamide <=> IMP. IMP + H2O <=> 1-(5'-Phosphoribosyl)-5-formamido-4-imidazolecarboxamide (R01127, EC 3.5.4.10). Catalysed by phosphoribosylaminoimidazolecarboxamide formyltransferase / IMP cyclohydrolase: purH.

## Guanine ribonucleotide biosynthesis, IMP => GDP,GTP (module M00050, partly present)
1. IMP => Xanthosine 5'-phosphate. IMP + NAD+ + H2O <=> Xanthosine 5'-phosphate + NADH + H+ (R01130, EC 1.1.1.205). Catalysed by IMP dehydrogenase: guaB (M1R53_01535).
2. Xanthosine 5'-phosphate => GMP. ATP + Xanthosine 5'-phosphate + Ammonia <=> AMP + Diphosphate + GMP (R01230, EC 6.3.5.2). Catalysed by GMP synthase (glutamine-hydrolysing): guaA (M1R53_05755). Alternatively: ATP + Xanthosine 5'-phosphate + L-Glutamine + H2O <=> AMP + Diphosphate + GMP + L-Glutamate (R01231, EC 6.3.5.2). Catalysed by GMP synthase (glutamine-hydrolysing): guaA.
3. GMP <=> GDP. ATP + GMP <=> ADP + GDP (R00332, EC 2.7.4.8). Catalysed by guanylate kinase: gmk (M1R53_03015).
4. GDP <=> GTP. Reaction R00330.

## Adenine ribonucleotide biosynthesis, IMP => ADP,ATP (module M00049, partly present)
1. IMP => N6-(1,2-Dicarboxyethyl)-AMP. GTP + IMP + L-Aspartate <=> GDP + Orthophosphate + N6-(1,2-Dicarboxyethyl)-AMP (R01135, EC 6.3.4.4). Catalysed by adenylosuccinate synthase: M1R53_01755.
2. N6-(1,2-Dicarboxyethyl)-AMP => AMP. N6-(1,2-Dicarboxyethyl)-AMP <=> Fumarate + AMP (R01083, EC 4.3.2.2). Catalysed by adenylosuccinate lyase: purB.
3. AMP <=> ADP. ATP + AMP <=> 2 ADP (R00127, EC 2.7.4.3). Catalysed by adenylate kinase: M1R53_01125.
4. ADP <=> ATP. Reaction R00331.

## Further reactions
* Adenosine => Inosine. Adenosine + H2O <=> Inosine + Ammonia (R01560, EC 3.5.4.4). Catalysed by purine-nucleoside/S-methyl-5'-thioadenosine phosphorylase / adenosine deaminase: pgeF (M1R53_06910).
* Inosine <=> Hypoxanthine. Inosine + Orthophosphate <=> Hypoxanthine + alpha-D-Ribose 1-phosphate (R01863, EC 2.4.2.1). Catalysed by purine-nucleoside/S-methyl-5'-thioadenosine phosphorylase / adenosine deaminase: pgeF.
* Guanosine <=> Guanine. Guanosine + Orthophosphate <=> Guanine + alpha-D-Ribose 1-phosphate (R02147, EC 2.4.2.1). Catalysed by purine-nucleoside/S-methyl-5'-thioadenosine phosphorylase / adenosine deaminase: pgeF.
* D-Ribose 5-phosphate => 5-Phospho-alpha-D-ribose 1-diphosphate. ATP + D-Ribose 5-phosphate <=> AMP + 5-Phospho-alpha-D-ribose 1-diphosphate (R01049, EC 2.7.6.1). Catalysed by ribose-phosphate pyrophosphokinase: M1R53_04575.
* 1-(5'-Phosphoribosyl)-5-amino-4-imidazolecarboxamide <=> 5-Amino-4-imidazolecarboxyamide. 1-(5'-Phosphoribosyl)-5-amino-4-imidazolecarboxamide + Diphosphate <=> 5-Amino-4-imidazolecarboxyamide + 5-Phospho-alpha-D-ribose 1-diphosphate (R04378, EC 2.4.2.7). Catalysed by adenine phosphoribosyltransferase: M1R53_07295.
* Hypoxanthine => IMP. IMP + Diphosphate <=> Hypoxanthine + 5-Phospho-alpha-D-ribose 1-diphosphate (R01132, EC 2.4.2.8). Catalysed by hypoxanthine phosphoribosyltransferase: hpt (M1R53_02620).
* dAMP <=> dADP. ATP + dAMP <=> ADP + dADP (R01547, EC 2.7.4.3). Catalysed by adenylate kinase: M1R53_01125.
* AMP <=> Adenine. AMP + Diphosphate <=> Adenine + 5-Phospho-alpha-D-ribose 1-diphosphate (R00190, EC 2.4.2.7). Catalysed by adenine phosphoribosyltransferase: M1R53_07295.
* Adenosine <=> Adenine. Adenosine + Orthophosphate <=> Adenine + alpha-D-Ribose 1-phosphate (R01561, EC 2.4.2.1). Catalysed by purine-nucleoside/S-methyl-5'-thioadenosine phosphorylase / adenosine deaminase: pgeF.
* Xanthine => Xanthosine 5'-phosphate. Xanthosine 5'-phosphate + Diphosphate <=> Xanthine + 5-Phospho-alpha-D-ribose 1-diphosphate (R02142, EC 2.4.2.8). Catalysed by hypoxanthine phosphoribosyltransferase: hpt.
* Carbamoyl phosphate => HCO3- + Ammonia. ATP + Ammonia + HCO3- <=> ADP + Carbamoyl phosphate + H2O (R00150, EC 2.7.2.2). Catalysed by carbamate kinase: arcC (M1R53_06850).
* ADP => dADP. dADP + Thioredoxin disulfide + H2O <=> Thioredoxin + ADP (R02017, EC 1.17.4.1). Catalysed by ribonucleoside-diphosphate reductase alpha chain: M1R53_06885.
* ATP => 3',5'-Cyclic AMP. ATP <=> 3',5'-Cyclic AMP + Diphosphate (R00089, EC 4.6.1.1). Catalysed by adenylate cyclase, class 2: M1R53_03485.
* ATP => dATP. ATP + Formate <=> dATP + CO2 + H2O (R11634, EC 1.1.98.6). Catalysed by ribonucleoside-triphosphate reductase (formate): nrdD (M1R53_00950).
* Guanine => GMP. GMP + Diphosphate <=> Guanine + 5-Phospho-alpha-D-ribose 1-diphosphate (R01229, EC 2.4.2.8). Catalysed by hypoxanthine phosphoribosyltransferase: hpt.
* GDP => dGDP. dGDP + Thioredoxin disulfide + H2O <=> GDP + Thioredoxin (R02019, EC 1.17.4.1). Catalysed by ribonucleoside-diphosphate reductase alpha chain: M1R53_06885.
* dGMP <=> dGDP. ATP + dGMP <=> ADP + dGDP (R02090, EC 2.7.4.8). Catalysed by guanylate kinase: gmk.
* N6-Succino-2-amino-2'-deoxyadenylate => dZMP. N6-Succino-2-amino-2'-deoxyadenylate <=> dZMP + Fumarate (R12851, EC 4.3.2.2). Catalysed by adenylosuccinate lyase: purB.
* dZMP => dZDP. dZMP + ATP <=> dZDP + ADP (R12852, EC 2.7.4.8). Catalysed by guanylate kinase: gmk.
* dGTP => Deoxyguanosine. dGTP + H2O <=> Deoxyguanosine + Triphosphate (R01856, EC 3.1.5.1). Catalysed by dGTPase: M1R53_03645.
* GTP => Guanosine 3'-diphosphate 5'-triphosphate. ATP + GTP <=> AMP + Guanosine 3'-diphosphate 5'-triphosphate (R00429, EC 2.7.6.5). Catalysed by GTP diphosphokinase / guanosine-3',5'-bis(diphosphate) 3'-diphosphatase: M1R53_02915.
* Guanosine 3'-diphosphate 5'-triphosphate <=> Guanosine 3',5'-bis(diphosphate). Guanosine 3'-diphosphate 5'-triphosphate + H2O <=> Guanosine 3',5'-bis(diphosphate) + Orthophosphate (R03409, EC 3.6.1.11, 3.6.1.40). Catalysed by exopolyphosphatase / guanosine-5'-triphosphate,3'-diphosphate pyrophosphatase: M1R53_01880.
* Guanosine 3',5'-bis(diphosphate) <=> GDP. Guanosine 3',5'-bis(diphosphate) + H2O <=> GDP + Diphosphate (R00336, EC 3.1.7.2). Catalysed by GTP diphosphokinase / guanosine-3',5'-bis(diphosphate) 3'-diphosphatase: M1R53_02915.
* GTP => 3',5'-Cyclic GMP. GTP <=> 3',5'-Cyclic GMP + Diphosphate (R00434, EC 4.6.1.1). Catalysed by adenylate cyclase, class 2: M1R53_03485.
* GTP => dGTP. GTP + Formate <=> dGTP + CO2 + H2O (R11633, EC 1.1.98.6). Catalysed by ribonucleoside-triphosphate reductase (formate): nrdD.
* ADP-ribose => D-Ribose 5-phosphate. ADP-ribose + H2O <=> AMP + D-Ribose 5-phosphate (R01054, EC 3.6.1.13, 3.6.1.-). Catalysed by ADP-ribose diphosphatase: M1R53_04170.

## Modules complete in this genome
* PRPP biosynthesis, ribose-5P => PRPP (M00005)
